Organism: Cohnella cholangitidis. Proteins placed by automatic annotation (unreviewed entries).

Other members. Genes: lspA (FPL14_03475, A0A7G5BTS9), lspA (FPL14_08430, A0A7G5BW82), lspA (FPL14_14905, A0A7G5BZF6)

Pathway: lipoprotein biosynthesis (signal peptide cleavage) (protein modification) in Cohnella cholangitidis.
